Organism: Strix nigrolineata. Proteins placed by automatic annotation (unreviewed entries).

Member: trimethyllysine dioxygenase (EC 1.14.11.8). Genes: Tmlhe (CICNIG_R01070, A0A7K8VM55)
  N(6),N(6),N(6)-trimethyl-L-lysine + 2-oxoglutarate + O2 = (3S)-3-hydroxy-N(6),N(6),N(6)-trimethyl-L-lysine + succinate + CO2 [RHEA:14181]

Pathway: carnitine biosynthesis (amine and polyamine biosynthesis) in Strix nigrolineata.
